Organism: Thermococcus guaymasensis DSM 11113. Proteins placed by automatic annotation (unreviewed entries).

Sub-pathway: AMP from IMP
Step 1 of 2: adenylosuccinate synthase (EC 6.3.4.4). Genes: purA (X802_09420, A0A0X1KM49)
  IMP + L-aspartate + GTP = N(6)-(1,2-dicarboxyethyl)-AMP + GDP + phosphate + 2 H(+) [RHEA:15753]
Step 2 of 2: adenylosuccinate lyase (EC 4.3.2.2). Genes: X802_00580 (A0A0X1KHW7)
  N(6)-(1,2-dicarboxyethyl)-AMP = fumarate + AMP [RHEA:16853]
  (2S)-2-[5-amino-1-(5-phospho-beta-D-ribosyl)imidazole-4-carboxamido]succinate = 5-amino-1-(5-phospho-beta-D-ribosyl)imidazole-4-carboxamide + fumarate [RHEA:23920]

Pathway: AMP biosynthesis via de novo pathway (purine metabolism) in Thermococcus guaymasensis DSM 11113.
